Coagulation factor XI (F11, UniProt Q5NTB3)

Organism: Bos taurus
EC: 3.4.21.27

Function
Factor XI triggers the middle phase of the intrinsic pathway of blood coagulation by activating factor IX.

Reactions it takes part in
Coagulation factor XI => Coagulation factor XIa; catalysed by Coagulation factor XIIa